AGORA2 Coprobacter fastidiosus NSB1: Inositol phosphate metabolism
Organism: Coprobacter fastidiosus NSB1
4 reactions and 2 genes.

1. Myo-inositol-1-phosphate isomerase (MI1PI), EC 5.5.1.4
   1D-myo-inositol 1-phosphate(2-) <=> D-Glucose 6-phosphate  (cytosol)
   Genes: NSB1T_RS26550

2. Myo-Inositol 1-Phosphatase (MI1PP), EC 3.1.3.25
   H2O + 1D-myo-inositol 1-phosphate(2-) => myo-inositol + phosphate  (cytosol)
   Genes: NSB1T_RS28445

3. Myo-Inositol 3-Phosphatase (MI3PP), EC 3.1.3.25
   H2O + 1D-myo-inositol 3-phosphate(2-) => myo-inositol + phosphate  (cytosol)
   Genes: NSB1T_RS28445

4. Myo-Inositol 4-Phosphatase (MI4PP), EC 3.1.3.25
   H2O + 1D-myo-inositol 4-phosphate(2-) => myo-inositol + phosphate  (cytosol)
   Genes: NSB1T_RS28445